Homologous recombination - Aeromicrobium erythreum
KEGG pathway aer03440
Organism: Aeromicrobium erythreum (Prokaryotes > Bacteria > Actinomycetota > Aeromicrobium)
Genes are placed on KEGG's reference pathway by orthology. The organism may not use every step.
Class: Genetic Information Processing > Replication and repair

Homologous recombination (HR) is essential for the accurate repair of DNA double-strand breaks (DSBs), potentially lethal lesions. HR takes place in the late S-G2 phase of the cell cycle and involves the generation of a single-stranded region of DNA, followed by strand invasion, formation of a Holliday junction, DNA synthesis using the intact strand as a template, branch migration and resolution. It is investigated that RecA/Rad51 family proteins play a central role. The breast cancer susceptibility protein Brca2 and the RecQ helicase BLM (Bloom syndrome mutated) are tumor suppressors that maintain genome integrity, at least in part, through HR.

Genes:
AERYTH_12370: hypothetical protein [K03111]
AERYTH_17100: single-stranded DNA-binding protein [K03111]
AERYTH_00020: DNA recombination and repair protein RecF [K03629]
AERYTH_11455: DNA recombination protein RecO [K03584]
AERYTH_01525: recombinase RecR [K06187]
AERYTH_07790: recombinase RecA [K03553]
AERYTH_10265: DNA polymerase I [K02335; EC 2.7.7.7]
AERYTH_09875: ATP-dependent DNA helicase RuvA [K03550]
AERYTH_09870: ATP-dependent DNA helicase RuvB [K03551; EC 5.6.2.4]
AERYTH_09880: Holliday junction resolvase [K01159; EC 3.1.21.10]
AERYTH_11300: ATP-dependent DNA helicase RecG [K03655; EC 5.6.2.4]
AERYTH_07995: hypothetical protein [K03582; EC 3.1.11.5]
AERYTH_07990: hypothetical protein [K03583; EC 3.1.11.5]
AERYTH_08000: hypothetical protein [K03581; EC 3.1.11.5]
AERYTH_10465: DNA polymerase III subunit alpha [K02337; EC 2.7.7.7]
AERYTH_00010: DNA polymerase III subunit beta [K02338; EC 2.7.7.7]
AERYTH_01510: DNA polymerase III subunit gamma/tau [K02343; EC 2.7.7.7]
AERYTH_11645: hypothetical protein [K02340; EC 2.7.7.7]
AERYTH_13915: DNA polymerase III subunit delta' [K02341; EC 2.7.7.7]
AERYTH_14835: hypothetical protein [K02342; EC 2.7.7.7]
AERYTH_10700: endonuclease [K02342; EC 2.7.7.7]
AERYTH_08355: hypothetical protein [K04066; EC 5.6.2.4]
